Organism: Brassica napus
Source: MapMan bin assignment (PLAZA 5.0)

Genes assigned to this bin (2):
- C06p42330
- A07p34230

MapMan bin: Photosynthesis > photophosphorylation > photosystem II > repair and reassembly cycle > protease (FtsH1/5)
Identifier: 1.1.1.4.1
Parent bin: Photosynthesis > photophosphorylation > photosystem II > repair and reassembly cycle
